tRNA modification in Roseimaritima ulvae UC8

Genome GCF_008065135.1 (Planctomycetota); 36 of 67 orthologous groups present.

- DusA, tRNA-dihydrouridine synthase (COG0042; EC 1.3.1.91): UC8_RS06820 (WP_084427424.1, 350 aa), UC8_RS25180 (WP_068140993.1, 342 aa)
  (1) 5,6-dihydrouridine(20) in tRNA + NADP(+) = uridine(20) in tRNA + NADPH + H(+). (2) 5,6-dihydrouridine(20) in tRNA + NAD(+) = uridine(20) in tRNA + NADH + H(+)
- MiaA, tRNA A37 N6-isopentenylltransferase MiaA (COG0324; EC 2.5.1.75): UC8_RS03965 (WP_068140378.1, 316 aa)
  adenosine(37) in tRNA + dimethylallyl diphosphate = N(6)-dimethylallyladenosine(37) in tRNA + diphosphate
- MiaB, tRNA A37 methylthiotransferase MiaB (COG0621; EC 2.8.4.3): UC8_RS11315 (WP_084428211.1, 473 aa), UC8_RS28350 (WP_068140877.1, 448 aa), UC8_RS28755 (WP_068135723.1, 477 aa)
  N(6)-dimethylallyladenosine(37) in tRNA + (sulfur carrier)-SH + AH2 + 2 S-adenosyl-L-methionine = 2-methylsulfanyl-N(6)-dimethylallyladenosine(37) in tRNA + (sulfur carrier)-H + 5'-deoxyadenosine + L-methionine + A + S-adenosyl-L-homocysteine + 2 H(+)
- TsaB, tRNA A37 threonylcarbamoyladenosine modification protein TsaB (COG1214): UC8_RS21775 (WP_068131669.1, 224 aa)
- TsaC, tRNA A37 threonylcarbamoyladenosine synthetase subunit TsaC/SUA5/YrdC (COG0009; EC 2.7.7.87): UC8_RS30300 (WP_068142583.1, 395 aa)
  L-threonine + hydrogencarbonate + ATP = L-threonylcarbamoyladenylate + diphosphate + H2O
- TsaD, tRNA A37 threonylcarbamoyltransferase TsaD (COG0533; EC 2.3.1.234): UC8_RS18650 (WP_068135447.1, 340 aa)
  L-threonylcarbamoyladenylate + adenosine(37) in tRNA = N(6)-L-threonylcarbamoyladenosine(37) in tRNA + AMP + H(+)
- TsaE, tRNA A37 threonylcarbamoyladenosine biosynthesis protein TsaE (COG0802): UC8_RS20375 (WP_068141596.1, 175 aa)
- TcdA, tRNA A37 threonylcarbamoyladenosine dehydratase (COG1179): UC8_RS22540 (WP_202908901.1, 322 aa)
- TrmB, tRNA G46 N7-methylase TrmB (COG0220; EC 2.1.1.33): UC8_RS12740 (WP_068139920.1, 214 aa)
  guanosine(46) in tRNA + S-adenosyl-L-methionine = N(7)-methylguanosine(46) in tRNA + S-adenosyl-L-homocysteine
- TrmD, tRNA G37 N-methylase TrmD (COG0336; EC 2.1.1.228): UC8_RS23995 (WP_068132659.1, 238 aa)
  guanosine(37) in tRNA + S-adenosyl-L-methionine = N(1)-methylguanosine(37) in tRNA + S-adenosyl-L-homocysteine + H(+)
- MnmA, tRNA U34 2-thiouridine synthase MnmA/TrmU, contains the PP-loop ATPase domain (COG0482; EC 2.8.1.13): UC8_RS12990 (WP_068130726.1, 377 aa)
  S-sulfanyl-L-cysteinyl-[protein] + uridine(34) in tRNA + AH2 + ATP = 2-thiouridine(34) in tRNA + L-cysteinyl-[protein] + A + AMP + diphosphate + H(+)
- MnmE, tRNA U34 5-carboxymethylaminomethyl modifying GTPase MnmE/TrmE (COG0486): UC8_RS02530 (WP_162275967.1, 405 aa), UC8_RS17135 (WP_068131766.1, 448 aa)
- MnmG, tRNA U34 5-carboxymethylaminomethyl modifying enzyme MnmG/GidA (COG0445): UC8_RS08730 (WP_084426641.1, 758 aa), UC8_RS26250 (WP_068141933.1, 614 aa)
- PcnB, tRNA nucleotidyltransferase/poly(A) polymerase (COG0617; EC 2.7.7.72): UC8_RS13520 (WP_068132303.1, 436 aa)
  a tRNA precursor + 2 CTP + ATP = a tRNA with a 3' CCA end + 3 diphosphate
- QueA, S-adenosylmethionine:tRNA-ribosyltransferase-isomerase (queuine synthetase) (COG0809; EC 2.4.99.17): UC8_RS10515 (WP_315852496.1, 377 aa)
  7-aminomethyl-7-carbaguanosine(34) in tRNA + S-adenosyl-L-methionine = epoxyqueuosine(34) in tRNA + adenine + L-methionine + 2 H(+)
- QueC, 7-cyano-7-deazaguanine synthase (queuosine biosynthesis) (COG0603; EC 6.3.4.20): UC8_RS24010 (WP_068132664.1, 247 aa)
  7-carboxy-7-carbaguanine + NH4(+) + 2 ATP = 7-cyano-7-carbaguanine + 2 AMP + 2 diphosphate + 2 H(+)
- QueD, 6-pyruvoyl-tetrahydropterin synthase (COG0720; EC 4.1.2.50): UC8_RS03380 (WP_068142810.1, 169 aa), UC8_RS15525 (WP_068131942.1, 143 aa)
  7,8-dihydroneopterin 3'-triphosphate + H2O = 6-carboxy-5,6,7,8-tetrahydropterin + triphosphate + acetaldehyde + 2 H(+)
- QueE, 7-carboxy-7-deazaguanine synthase NrdG/QueE (COG0602; EC:4.3.99.3): UC8_RS11510 (WP_238388971.1, 269 aa)
  6-carboxy-5,6,7,8-tetrahydropterin + H(+) = 7-carboxy-7-carbaguanine + NH4(+)
- QueFC, NADPH-dependent 7-cyano-7-deazaguanine reductase QueF, C-terminal domain (COG0780; EC 1.7.1.13): UC8_RS11515 (WP_068142665.1, 118 aa)
  7-aminomethyl-7-carbaguanine + 2 NADP(+) = 7-cyano-7-carbaguanine + 2 NADPH + 3 H(+)
- QueG, Epoxyqueuosine reductase QueG (queuosine biosynthesis) (COG1600; EC 1.17.99.6): UC8_RS19295 (WP_084427552.1, 379 aa)
  epoxyqueuosine(34) in tRNA + AH2 = queuosine(34) in tRNA + A + H2O
- SpoU, tRNA G18 (ribose-2'-O)-methylase SpoU (COG0566; EC 2.1.1.34): UC8_RS12785 (WP_068139898.1, 268 aa), UC8_RS28790 (WP_068135748.1, 269 aa)
  guanosine(18) in tRNA + S-adenosyl-L-methionine = 2'-O-methylguanosine(18) in tRNA + S-adenosyl-L-homocysteine + H(+)
- TadA, tRNA(Arg) A34 adenosine deaminase TadA (COG0590; EC 3.5.4.33): UC8_RS14620 (WP_084426192.1, 157 aa), UC8_RS19645 (WP_261340585.1, 161 aa)
  adenosine(34) in tRNA + H2O + H(+) = inosine(34) in tRNA + NH4(+)
- RluF, tRNA(Tyr)-35 pseudouridylate synthase RluF (COG1187): UC8_RS27695 (WP_068132544.1, 404 aa)
- Tgt, Queuine/archaeosine tRNA-ribosyltransferase (COG0343; EC 2.4.2.29): UC8_RS21830 (WP_068131748.1, 374 aa)
  7-aminomethyl-7-carbaguanine + guanosine(34) in tRNA = 7-aminomethyl-7-carbaguanosine(34) in tRNA + guanine
- TilS, tRNA(Ile)-lysidine synthase TilS/MesJ or tRNA-C32 2-thiocytidine synthase TtcA (COG0037; EC 6.3.4.19;EC 2.8.1.-): UC8_RS04860 (WP_068142293.1, 349 aa)
  cytidine(34) in tRNA(Ile2) + L-lysine + ATP = lysidine(34) in tRNA(Ile2) + AMP + diphosphate + H(+)
- Dcm, tRNA-C38 C5-methylase DNMT2/TRDMT1 (COG0270; EC 2.1.1.204): UC8_RS23040 (WP_068141780.1, 311 aa)
  cytidine(38) in tRNA + S-adenosyl-L-methionine = 5-methylcytidine(38) in tRNA + S-adenosyl-L-homocysteine + H(+)
- CmoB, tRNA-U34 carboxymethyltransferase CmoB (COG0500; EC 2.5.1.-): UC8_RS17925 (WP_068132493.1, 199 aa), UC8_RS21685 (WP_068131652.1, 497 aa), UC8_RS24945 (WP_148080538.1, 346 aa)
- CmoM, tRNA-U34 5-carboxymethoxyuridine methylase CmoM (COG2227; EC:2.1.1.-): UC8_RS03015 (WP_068142745.1, 242 aa), UC8_RS04250 (WP_148080099.1, 280 aa), UC8_RS17810 (WP_068135204.1, 263 aa), UC8_RS19385 (WP_084427546.1, 221 aa), UC8_RS20055 (WP_068141502.1, 223 aa), UC8_RS21810 (WP_238388567.1, 246 aa), UC8_RS22400 (WP_084425952.1, 231 aa), UC8_RS25135 (WP_068140982.1, 360 aa)
- TapT, tRNA-U47 aminocarboxypropyltransferase TapT (COG1187; EC:2.5.1.25): UC8_RS27695 (WP_068132544.1, 404 aa)
  a uridine in tRNA + S-adenosyl-L-methionine = a 3-[(3S)-3-amino-3-carboxypropyl]uridine in tRNA + S-methyl-5'-thioadenosine + H(+)
- TrmK, tRNA-A22 N1-methylase (COG2384; EC 2.1.1.217): UC8_RS05485 (WP_068142384.1, 224 aa)
  adenosine(22) in tRNA + S-adenosyl-L-methionine = N(1)-methyladenosine(22) in tRNA + S-adenosyl-L-homocysteine + H(+)
- TrmL, tRNA(Leu) C34 or U34 (ribose-2'-O)-methylase TrmL, contains SPOUT domain (COG0219; EC 2.1.1.207): UC8_RS08990 (WP_238388677.1, 181 aa)
  (1) cytidine(34) in tRNA + S-adenosyl-L-methionine = 2'-O-methylcytidine(34) in tRNA + S-adenosyl-L-homocysteine + H(+). (2) 5-carboxymethylaminomethyluridine(34) in tRNA(Leu) + S-adenosyl-L-methionine = 5-carboxymethylaminomethyl-2'-O-methyluridine(34) in tRNA(Leu) + S-adenosyl-L-homocysteine + H(+)
- TrmN6, tRNA1(Val) A37 N6-methylase TrmN6 (COG4123; EC 2.1.1.223): UC8_RS03980 (WP_068140388.1, 241 aa)
  adenosine(37) in tRNA1(Val) + S-adenosyl-L-methionine = N(6)-methyladenosine(37) in tRNA1(Val) + S-adenosyl-L-homocysteine + H(+)
- TrmR, tRNA 5-hydroxyU34 O-methylase TrmR/YrrM (COG4122; EC 2.1.1.-): UC8_RS14200 (WP_068132072.1, 286 aa), UC8_RS22475 (WP_148080474.1, 230 aa)
- Trm14, tRNA-G6 N2-methylase Trm14 (COG0116; EC 2.1.1.256): UC8_RS27930 (WP_068141177.1, 743 aa)
  guanosine(6) in tRNA + S-adenosyl-L-methionine = N(2)-methylguanosine(6) in tRNA + S-adenosyl-L-homocysteine + H(+)
- TruA, tRNA-U38,U39,U40 pseudouridine synthase TruA (COG0101; EC 5.4.99.12): UC8_RS24735 (WP_084427967.1, 265 aa)
  uridine(38/39/40) in tRNA = pseudouridine(38/39/40) in tRNA
- TruB, tRNA-U55 pseudouridine synthase TruB (COG0130; EC 5.4.99.25): UC8_RS23275 (WP_068137634.1, 295 aa)
  uridine(55) in tRNA = pseudouridine(55) in tRNA
Not found in this genome: MiaE (COG4445), Bud32 (COG3642), Pcc1 (COG2892), Trm11 (COG1041), MnmC (COG4121), CCA1 (COG1746), Cgi121 (COG1617), Gcd14 (COG2519), Pus10 (COG1258), SEN2 (COG1676), SelU (COG2603), Tan1 (COG1818), Thg1 (COG4021), TiaS (COG1571), TmcA (COG1444), TmcAL (COG1323), Trl1 (COG5324), Trm4 (COG0144), Trm5 (COG2520), Trm7 (COG0293), TrmA (COG2265), TrmFO (COG1206), TrmJ (COG0565), TrmO (COG1720), TrmY (COG1901), Trm1 (COG1867), Trm10 (COG2419), TruD (COG0585), Tyw1 (COG0731), Tyw3 (COG1590),  (COG2117)
